S-adenosylmethioninamine biosynthesis in Coffea arabica

Class: Amine and polyamine biosynthesis. Proteins placed by automatic annotation (unreviewed entries).

Sub-pathway: S-adenosylmethioninamine from S-adenosyl-L-methionine
Step 1 of 1: adenosylmethionine decarboxylase (EC 4.1.1.50). Genes: LOC113692428 (A0A6P6SLI9), LOC113695459 (A0A6P6SWD3), LOC113700008 (A0A6P6TE21), LOC113735281 (A0A6P6WXG3), LOC113737803 (A0A6P6WZL9)
  S-adenosyl-L-methionine + H(+) = S-adenosyl 3-(methylsulfanyl)propylamine + CO2 [RHEA:15981]
